N-acetylneuraminate metabolism in Streptomyces diacarni

Class: Amino-sugar metabolism. Proteins placed by automatic annotation (unreviewed entries).

Member: N-acylneuraminate cytidylyltransferase (EC 2.7.7.43). Genes: DTL70_19945 (A0A367ESA7)
  an N-acylneuraminate + CTP = a CMP-N-acyl-beta-neuraminate + diphosphate [RHEA:11344]
